Oxidative phosphorylation - Corynebacterium tuberculostearicum
KEGG pathway ctub00190
Organism: Corynebacterium tuberculostearicum (Prokaryotes > Bacteria > Actinomycetota > Corynebacterium)
Derived from the reference map by orthology, which does not show that the pathway is active here.
Class: Metabolism > Energy metabolism

Reactions:
Succinate + Quinone => Fumarate + Hydroquinone. Quinone + Succinate <=> Hydroquinone + Fumarate (R02164, EC 1.3.5.1). Catalysed by succinate dehydrogenase flavoprotein subunit: I6I74_06485; succinate dehydrogenase iron-sulfur subunit: I6I74_06490; succinate dehydrogenase cytochrome b subunit: I6I74_06480.

Other genes on the map:
I6I74_01490: cytochrome bc complex cytochrome b subunit [K03891; EC 7.1.1.8]
I6I74_01495: ubiquinol-cytochrome c reductase iron-sulfur subunit [K03890; EC 7.1.1.8]
I6I74_01500: c-type cytochrome [K03889; EC 7.1.1.8]
I6I74_01505: heme-copper oxidase subunit III [K02276; EC 7.1.1.9]
I6I74_01510: cytochrome c oxidase subunit 4 [K27109; EC 7.1.1.9]
I6I74_01515: cytochrome c oxidase subunit II [K02275; EC 7.1.1.9]
ctaD (I6I74_03015): cytochrome c oxidase subunit I [K02274; EC 7.1.1.9]
I6I74_03700: inorganic diphosphatase [K01507; EC 3.6.1.1]
ppk2 (I6I74_03750): polyphosphate kinase 2 [K22468; EC 2.7.4.34]
ppk2 (I6I74_09225): polyphosphate kinase 2 [K22468; EC 2.7.4.34]
atpB (I6I74_10055): F0F1 ATP synthase subunit A [K02108]
I6I74_10060: ATP synthase F0 subunit C [K02110]
I6I74_10065: F0F1 ATP synthase subunit B [K02109]
I6I74_10070: F0F1 ATP synthase subunit delta [K02113]
I6I74_10075: F0F1 ATP synthase subunit alpha [K02111; EC 7.1.2.2, 7.2.2.1]
I6I74_10080: F0F1 ATP synthase subunit gamma [K02115]
atpD (I6I74_10085): F0F1 ATP synthase subunit beta [K02112; EC 7.1.2.2, 7.2.2.1]
I6I74_10090: F0F1 ATP synthase subunit epsilon [K02114]
I6I74_10995: NAD(P)/FAD-dependent oxidoreductase [K03885; EC 1.6.5.9]
I6I74_11335: heme A synthase [K02259; EC 1.17.99.9]
I6I74_11345: protoheme IX farnesyltransferase [K02257; EC 2.5.1.141]

Compounds on the reference map, across all species:
H2O; ATP; NAD+; NADH; Oxygen; ADP; Orthophosphate; Diphosphate; Succinate; H+; Fumarate; Triphosphate

Modules complete in this genome:
Cytochrome bc1 complex respiratory unit (M00151)
Cytochrome c oxidase, prokaryotes (M00155)
F-type ATPase, prokaryotes and chloroplasts (M00157)
